Notch signaling pathway - Paralichthys olivaceus (Japanese flounder)
KEGG pathway pov04330
Organism: Paralichthys olivaceus (Japanese flounder) (Eukaryotes > Animals > Fishes > other Teleostei)
The steps and any description are KEGG's general ones. This genome's genes are matched to them by orthology.
Class: Environmental Information Processing > Signal transduction

The Notch signaling pathway is an evolutionarily conserved, intercellular signaling mechanism essential for proper embryonic development in all metazoan organisms in the Animal kingdom. The Notch proteins (Notch1-Notch4 in vertebrates) are single-pass receptors that are activated by the Delta (or Delta-like) and Jagged/Serrate families of membrane-bound ligands. They are transported to the plasma membrane as cleaved, but otherwise intact polypeptides. Interaction with ligand leads to two additional proteolytic cleavages that liberate the Notch intracellular domain (NICD) from the plasma membrane. The NICD translocates to the nucleus, where it forms a complex with the DNA binding protein CSL, displacing a histone deacetylase (HDAc)-co-repressor (CoR) complex from CSL. Components of an activation complex, such as MAML1 and histone acetyltransferases (HATs), are recruited to the NICD-CSL complex, leading to the transcriptional activation of Notch target genes.

Interactions and regulation (reference wiring, genes placed by orthology)
* Key: -> activation, -| inhibition, => induced expression, =| repressed expression, --- binding, -+- dissociation, ..> indirect effect, -/- lost interaction, ... state change.
* rfng/lfng -> notch2 group (notch2, notch3, 109636989 [NOTCH1], 109644341 [NOTCH1]) (inhibition)
* notch2 group is linked to rbpjb/rbpja/rbpjl via Notch intracellular domain
* rbpjb/rbpja/rbpjl => hes1 group (hes1, hes4, her12, 109639667 [HES1], 109630638 [HES5], 109635416 [HES5], 109635428 [HES5]); heyl group (heyl, hey1, hey2, 109633122 [HEY]); nrarpa
* rbpjb/rbpja/rbpjl --- snw1
* dla -> notch2 group
* 109644382 [JAG1] -> notch2 group (inhibition)
* adam17a/adam17b/109647613 [ADAM17] -> notch2 group
* numb/numbl -| notch2 group
* itchb/itcha -| notch2 group (ubiquitination)
* the complex of aph1b + psen1/psen2 + psenen + ncstn -> notch2 group
* ep300a group (ep300a, crebbpa, crebbpb, ep300b, kat2b, kat2a) -> rbpjb/rbpja/rbpjl
* dvl2 group (dvl2, dvl3, 109645438 [DVL], 109645645 [DVL]) -| notch2 group
* spen/109638551 [SPEN] -| rbpjb/rbpja/rbpjl
* the complex of hdac1/hdac2/109628055 [HDAC1_2] + ctbp1 group (ctbp1, 109634656 [CTBP], 109641479 [CTBP], 109643596 [CTBP], 109645089 [CTBP]) -| rbpjb/rbpja/rbpjl
* hes1/hes4/109639667 [HES1] -| rbpjb/rbpja/rbpjl
* the complex of hdac1/hdac2/109628055 [HDAC1_2] + tle3a group (tle3a, tle2a, tle3b, 109637140 [GRO], 109639806 [GRO], 109646384 [GRO]) -| rbpjb/rbpja/rbpjl
* the complex of hdac1/hdac2/109628055 [HDAC1_2] + cirsr + ncor2 -| rbpjb/rbpja/rbpjl
* nrarpa -| rbpjb/rbpja/rbpjl
* atxn1l/109633559 [ATXN1]/109635012 [ATXN1] -| rbpjb/rbpja/rbpjl

Genes
* dvl2 (109634902): segment polarity protein dishevelled homolog DVL-2 [K02353]
* dvl3 (109642829): segment polarity protein dishevelled homolog DVL-3 [K02353]
* 109645438: segment polarity protein dishevelled [K02353]
* 109645645: segment polarity protein dishevelled [K02353]
* 109636989: neurogenic locus notch homolog protein 1-like [K02599]
* 109644341: neurogenic locus notch homolog protein 1-like [K02599]
* ctbp1 (109630619): C-terminal-binding protein 1 [K04496; EC 1.1.1.428]
* 109634656: trithorax group protein osa-like isoform X1 [K04496; EC 1.1.1.428]
* 109641479: C-terminal-binding protein 1-like isoform X1 [K04496; EC 1.1.1.428]
* 109643596: RNA-binding protein 33-like [K04496; EC 1.1.1.428]
* 109645089: C-terminal-binding protein 2 [K04496; EC 1.1.1.428]
* tle3a (109624402): protein groucho-2 isoform X1 [K04497]
* tle2a (109625412): transducin-like enhancer protein 1 [K04497]
* 109637140: transducin-like enhancer protein 4 isoform X1 [K04497]
* tle3b (109637210): transducin-like enhancer protein 3 [K04497]
* 109639806: transducin-like enhancer protein 1 [K04497]
* 109646384: protein groucho-1 [K04497]
* ep300a (109626906): histone acetyltransferase p300-like isoform X1 [K04498; EC 2.3.1.48]
* crebbpa (109627429): CREB-binding protein-like isoform X1 [K04498; EC 2.3.1.48]
* crebbpb (109638720): CREB-binding protein-like isoform X1 [K04498; EC 2.3.1.48]
* ep300b (109643520): histone acetyltransferase p300-like [K04498; EC 2.3.1.48]
* psen1 (109636468): presenilin-1-like [K04505; EC 3.4.23.-]
* psen2 (109647972): presenilin-2-like [K04522; EC 3.4.23.-]
* itchb (109630871): E3 ubiquitin-protein ligase Itchy-like [K05632; EC 2.3.2.26]
* itcha (109635557): E3 ubiquitin-protein ligase Itchy-like [K05632; EC 2.3.2.26]
* rfng (109627033): beta-1,3-N-acetylglucosaminyltransferase radical fringe-like [K05948; EC 2.4.1.222]
* lfng (109639604): beta-1,3-N-acetylglucosaminyltransferase lunatic fringe [K05948; EC 2.4.1.222]
* dla (109645326): delta-like protein A [K06051]
* 109644382: protein jagged-1a-like [K06052]
* rbpjb (109634937): recombining binding protein suppressor of hairless isoform X1 [K06053]
* rbpja (109637804): recombining binding protein suppressor of hairless-like [K06053]
* rbpjl (109641662): recombining binding protein suppressor of hairless-like protein isoform X1 [K06053]
* hes1 (109625275): transcription factor HES-1 [K06054]
* 109639667: transcription factor HES-1-B-like [K06054]
* hes4 (109643311): transcription factor HES-4-B-like isoform X1 [K06054]
* 109630638: transcription factor HES-5-like [K06055]
* her12 (109630651): transcription factor HES-5-like [K06055]
* 109635416: transcription factor HES-5-like [K06055]
* 109635428: enhancer of split mbeta protein-like [K06055]
* numb (109633383): protein numb homolog isoform X1 [K06057]
* numbl (109634623): numb-like protein isoform X1 [K06057]
* adam17a (109628009): disintegrin and metalloproteinase domain-containing protein 17-like [K06059; EC 3.4.24.86]
* 109647613: disintegrin and metalloproteinase domain-containing protein 17-like [K06059; EC 3.4.24.86]
* adam17b (109647706): disintegrin and metalloproteinase domain-containing protein 17-like [K06059; EC 3.4.24.86]
* kat2b (109631807): histone acetyltransferase KAT2B-like [K06062; EC 2.3.1.48]
* kat2a (109634032): histone acetyltransferase KAT2A [K06062; EC 2.3.1.48]
* snw1 (109632601): SNW domain-containing protein 1 [K06063]
* ncor2 (109633770): nuclear receptor corepressor 2 isoform X1 [K06065]
* cirsr (109631364): CBF1 interacting corepressor [K06066]
* 109628055: probable histone deacetylase 1-B [K06067; EC 3.5.1.98]
* hdac1 (109631851): probable histone deacetylase 1-B isoform X1 [K06067; EC 3.5.1.98]
* hdac2 (109632588): histone deacetylase 2 [K06067; EC 3.5.1.98]
* psenen (109633116): presenilin enhancer 2 [K06170]
* ncstn (109643158): nicastrin [K06171]
* aph1b (109645698): gamma-secretase subunit APH-1 [K06172]
* heyl (109631874): hairy/enhancer-of-split related with YRPW motif-like protein [K09091]
* hey1 (109631917): hairy/enhancer-of-split related with YRPW motif protein 1 [K09091]
* 109633122: LOW QUALITY PROTEIN: hairy/enhancer-of-split related with YRPW motif protein 1-like [K09091]
* hey2 (109641861): hairy/enhancer-of-split related with YRPW motif protein 2 [K09091]
* notch2 (109625588): Notch 2 [K20994]
* notch3 (109634081): Notch 3 [K20995]
* 109633559: ataxin-1-like [K23616]
* 109635012: zinc finger CCCH domain-containing protein 13-like [K23616]
* atxn1l (109636898): ataxin-1-like [K23616]
* spen (109630776): msx2-interacting protein isoform X1 [K25100]
* 109638551: msx2-interacting protein-like isoform X1 [K25100]
* nrarpa (109626444): Notch-regulated ankyrin repeat-containing protein [K26480]
